One subsystem of EMBL GEMs Cellulomonas carbonis T26, a genome-scale metabolic model of Cellulomonas carbonis T26: 5 reactions and 3 genes.
The model file names no subsystems; reactions are grouped by the subsystem or pathway that their identifiers have in BiGG, VMH, KEGG or MetaCyc, so a group may be only a fragment of its pathway.

- DCMP + H+ + H2O <=> DUMP + Ammonium in the cytosol. DCMP deaminase (EC 3.5.4.12), no gene assigned.
- DUMP + H+ + 5,10-Methylenetetrahydrofolate + NADPH => DTMP + NADP+ + 5,6,7,8-Tetrahydrofolate in the cytosol. Thymidylate synthase (FAD dependent) (EC 2.1.1.148), encoded by WP_052426444.1.
- CTP + H+ + H2O => Ammonium + UTP in the cytosol. DCTP deaminase (EC 3.5.4.13), encoded by WP_043605890.1.
- Cytidine + ITP => CMP + H+ + IDP in the cytosol. ITP:cytidine 5'-phosphotransferase (EC 2.7.1.48), encoded by WP_052426344.1.
- ITP + Uridine => H+ + IDP + UMP in the cytosol. Uridine kinase (ITP:Uridine) (EC 2.7.1.48), encoded by WP_052426344.1.

Genes: WP_043605890.1, WP_052426344.1, WP_052426444.1

Subsystem: Pyrimidine metabolism